Organism: Sporormia fimetaria CBS 119925. Proteins placed by automatic annotation (unreviewed entries).

Other members. Genes: M011DRAFT_413816 (A0A6A6UXI9), M011DRAFT_469871 (A0A6A6V3K9), M011DRAFT_474867 (A0A6A6VL24)

Pathway: protein sumoylation (protein modification) in Sporormia fimetaria CBS 119925.
